Organism: Ewingella americana ATCC 33852. Proteins placed by automatic annotation (unreviewed entries).

Member. Genes: mpaA (GEAM_1749, A0A085GBM1)
  L-alanyl-gamma-D-glutamyl-meso-2,6-diaminopimelate + H2O = L-alanyl-D-glutamate + meso-2,6-diaminopimelate [RHEA:28398]

Pathway: peptidoglycan degradation (cell wall degradation) in Ewingella americana ATCC 33852.
